Methionine and cysteine metabolism in Erythranthe guttata

Organism: Erythranthe guttata. PlantSEED functional roles with their genes and reactions; genes were assigned by protein similarity to curated Arabidopsis enzymes.

1-aminocyclopropane-1-carboxylate synthase (EC 4.4.1.14)
  genes: Migut.A00723.1, Migut.B01795.1, Migut.A00722.1, Migut.J00443.1, Migut.K00579.1, Migut.N02804.1, Migut.L00433.1, Migut.H00318.1
  S-Adenosyl-L-methionine <=> H+ + 5-Methylthioadenosine + 1-Aminocyclopropane-1-carboxylate
5'-methylthioadenosine nucleosidase (EC 3.2.2.16)
  genes: Migut.I00211.1
  H2O + 5-Methylthioadenosine <=> Adenine + 5-Methylthio-D-ribose
5-methylthioribose kinase (EC 2.7.1.100)
  genes: Migut.N01162.1
  ATP + 5-Methylthio-D-ribose <=> ADP + H+ + methylthioribose-1-phosphate
Methylthioribose-1-phosphate isomerase (EC 5.3.1.23)
  genes: Migut.L01574.1
  methylthioribose-1-phosphate <=> methylthioribulose-1-phosphate
Methylthioribulose-1-phosphate dehydratase (EC 4.2.1.109)
  genes: Migut.M00798.1
  methylthioribulose-1-phosphate => H2O + 2,3-diketo5-methylthio-1-phosphopentane
2,3-diketo-5-methylthiopentyl-1-phosphate enolase-phosphatase (EC 3.1.3.77)
  genes: Migut.M00798.1
  2,3-diketo5-methylthio-1-phosphopentane <=> 2-Hydroxy-3-keto-5-methylthiopentenyl-1-phosphate
  H2O + 2-Hydroxy-3-keto-5-methylthiopentenyl-1-phosphate => Phosphate + 1,2-dihydroxy-3-keto-5-methylthiopentene
1,2-dihydroxy-3-keto-5-methylthiopentene dioxygenase (EC 1.13.11.54)
  genes: Migut.G00382.1, Migut.G00381.1
  O2 + 1,2-dihydroxy-3-keto-5-methylthiopentene => Formate + 2 H+ + 4-methylthio 2-oxobutyrate
Adenosylhomocysteinase (EC 3.3.1.1)
  genes: Migut.N00421.1, Migut.G00774.1, Migut.G00773.1
  H2O + S-Adenosyl-homocysteine <=> Homocysteine + Adenosine
Homocysteine S-methyltransferase (EC 2.1.1.10)
  genes: Migut.G00367.1, Migut.I00082.1, Migut.D00332.1, Migut.E00338.1
  S-Adenosyl-L-methionine + Homocysteine <=> S-Adenosyl-homocysteine + L-Methionine + H+
  Homocysteine + S-Methyl-L-methionine <=> 2 L-Methionine + H+
S-adenosylmethionine synthetase (EC 2.5.1.6)
  genes: Migut.B00863.1, Migut.L01709.1, Migut.J00647.1, Migut.N02568.1
  H2O + ATP + L-Methionine => Phosphate + PPi + S-Adenosyl-L-methionine
Homoserine kinase (EC 2.7.1.39)
  genes: Migut.N00847.1
  ATP + L-Homoserine <=> ADP + H+ + O-Phospho-L-homoserine
Cystathionine beta-lyase (EC 4.4.1.8)
  genes: Migut.J01673.1, Migut.K00129.1
  H2O + L-Cystathionine <=> NH3 + Pyruvate + Homocysteine
5-methyltetrahydropteroyltriglutamate--homocysteine methyltransferase (EC 2.1.1.14)
  genes: Migut.L01866.1, Migut.J00765.1, Migut.N02422.1
  Homocysteine + 5-Methyltetrahydropteroyltri-L-glutamate => L-Methionine + tetrahydropteroyl tri-L-glutamate
  Homocysteine + 5-Methyltetrahydrofolate => L-Methionine + Tetrahydrofolate
Methionine S-methyltransferase (EC 2.1.1.12)
  genes: Migut.N00867.1, Migut.B00709.1
  S-Adenosyl-L-methionine + L-Methionine <=> S-Adenosyl-homocysteine + S-Methyl-L-methionine
Cysteine synthase (EC 2.5.1.47)
  genes: Migut.N03058.1, Migut.G01160.1, Migut.G00340.1, Migut.B01771.1
  Acetyl-CoA + L-Serine + H2S <=> CoA + Acetate + L-Cysteine
Serine acetyltransferase (EC 2.3.1.30)
  genes: Migut.K00586.1, Migut.J00592.1, Migut.M01667.1, Migut.H01771.1, Migut.M01431.1
  Acetyl-CoA + L-Serine + H2S <=> CoA + Acetate + L-Cysteine

Class: Amino acids

MetaCyc pathways covered: S-adenosyl-L-methionine cycle II; S-methyl-L-methionine cycle; L-methionine biosynthesis II (plants); homocysteine and cysteine interconversion